Vesicle trafficking > endocytic trafficking > ubiquitylated cargo adaptation > cargo deubiquitination > deubiquitinase recruiting protein (BRO1)
Ananas comosus, MapMan bin assignment (PLAZA 5.0)

Identifier: 22.4.3.2.2
Parent bin: Vesicle trafficking > endocytic trafficking > ubiquitylated cargo adaptation > cargo deubiquitination

Genes assigned to this bin (1):
- Aco007655
